Organism: Tissierella praeacuta DSM 18095. Proteins placed by automatic annotation (unreviewed entries).

Sub-pathway: D-ribose 5-phosphate from beta-D-ribopyranose
Step 2 of 2: ribokinase (EC 2.7.1.15). Genes: rbsK (SAMN02745784_00140, A0A1M4S7T8)
  D-ribose + ATP = D-ribose 5-phosphate + ADP + H(+) [RHEA:13697]

Pathway: D-ribose degradation (carbohydrate metabolism) in Tissierella praeacuta DSM 18095.
